Pathway: C5-Branched dibasic acid metabolism - Acidovorax ebreus
KEGG pathway dia00660
Organism: Acidovorax ebreus (Prokaryotes > Bacteria > Betaproteobacteria > Diaphorobacter)
Derived from the reference map by orthology, which does not show that the pathway is active here.
Class: Metabolism > Carbohydrate metabolism

## Isoleucine biosynthesis, pyruvate => 2-oxobutanoate (module M00535, partly present)
1. Pyruvate => (R)-2-Methylmalate. Reaction R07399. No gene is listed for this step.
2. (R)-2-Methylmalate <=> 2-Methylmaleate. (R)-2-Methylmalate <=> 2-Methylmaleate + H2O (R03896, EC 4.2.1.35). Catalysed by 3-isopropylmalate/(R)-2-methylmalate dehydratase large subunit: Dtpsy_2582; 3-isopropylmalate/(R)-2-methylmalate dehydratase small subunit: Dtpsy_2585.
3. 2-Methylmaleate <=> D-erythro-3-Methylmalate. 2-Methylmaleate + H2O <=> D-erythro-3-Methylmalate (R03898, EC 4.2.1.35). Catalysed by 3-isopropylmalate/(R)-2-methylmalate dehydratase large subunit: Dtpsy_2582; 3-isopropylmalate/(R)-2-methylmalate dehydratase small subunit: Dtpsy_2585.
4. D-erythro-3-Methylmalate <=> 2-Oxobutanoate. 2-Oxobutanoate + CO2 + NADH + H+ <=> D-erythro-3-Methylmalate + NAD+ (R00994, EC 1.1.1.85). Catalysed by 3-isopropylmalate dehydrogenase: Dtpsy_2586.

## Further reactions
- Pyruvate => (S)-2-Acetolactate. (S)-2-Acetolactate + CO2 <=> 2 Pyruvate (R00226, EC 2.2.1.6). Catalysed by acetolactate synthase I/II/III large subunit: Dtpsy_1340, Dtpsy_2811, Dtpsy_1953; acetolactate synthase I/III small subunit: Dtpsy_1952.
- Itaconate <=> Itaconyl-CoA. ATP + Itaconate + CoA <=> ADP + Orthophosphate + Itaconyl-CoA (R02404, EC 6.2.1.5). Catalysed by succinyl-CoA synthetase alpha subunit: Dtpsy_3391; succinyl-CoA synthetase beta subunit: Dtpsy_3392.
- Itaconyl-CoA <=> Itaconate. Succinyl-CoA + Itaconate <=> Succinate + Itaconyl-CoA (R02407, EC 2.8.3.-). Catalysed by itaconate CoA-transferase: Dtpsy_0135.
- (S)-2-Methylmalate <=> (3S)-Citramalyl-CoA. Succinyl-CoA + (S)-2-Methylmalate <=> Succinate + (3S)-Citramalyl-CoA (R03154, EC 2.8.3.22). Catalysed by itaconate CoA-transferase: Dtpsy_0135.
